spermine and spermidine degradation II in Pelvetia canaliculata
Subsystem of phaeogem Pelvetia canaliculata, a genome-scale metabolic model of Pelvetia canaliculata. It holds 5 reactions and 2 genes.

reaction | equation | compartment | EC | gene rule | PMID
Spermidine:(acceptor) oxidoreductase | dioxygen + H2O + spermidine → propane-1,3-diamine + 4-aminobutanal + hydrogen peroxide | cytosol | - | (P_canaliculata_contig16487_7930_1) or (P_canaliculata_contig688_20333_1) | -
rxn05118 | 4-aminobutanal ⇌ 1-pyrroline + H2O | cytosol | - | - | -
RXN-6421 | dioxygen + H2O + spermine → N-(3-aminopropyl)-4-aminobutanal + propane-1,3-diamine + hydrogen peroxide | cytosol | - | (P_canaliculata_contig16487_7930_1) or (P_canaliculata_contig688_20333_1) | -
RXN-6424 | N-(3-aminopropyl)-4-aminobutanal → 1-(3-aminopropyl)-pyrrolinium + H2O | cytosol | - | - | -
RXN-6425 | 1-(3-aminopropyl)-pyrrolinium → H+ + 1,5-diazabicyclononane | cytosol | - | - | -

Genes: P_canaliculata_contig16487_7930_1, P_canaliculata_contig688_20333_1